EMBL GEMs Xanthomonas oryzae pv oryzae PXO99A, a genome-scale metabolic model of Xanthomonas oryzae pv oryzae PXO99A: subsystems with one or two reactions
The model file names no subsystems; reactions are grouped by the subsystem or pathway that their identifiers have in BiGG, VMH, KEGG or MetaCyc, so a group may be only a fragment of its pathway.

- CoA + 3-Oxoadipyl-CoA -> Acetyl-CoA + Succinyl-CoA in the cytosol. 3-oxoadipyl-CoA thiolase (EC 2.3.1.174), encoded by WP_011257409.1.
Subsystem: Benzoate degradation

- Acetyl phosphate + H2O -> Acetate + H+ + Phosphate in the cytosol. Acylphosphatase (2) (EC 3.6.1.7), encoded by WP_011409264.1.
Subsystem: Pyruvate Met

- ATP + Deoxycytidine -> ADP + DCMP + H+ in the cytosol. Deoxycytidine kinase (EC 2.7.1.145, 2.7.1.213, 2.7.1.74), no gene assigned.
Subsystem: Nucleotides and nucleic acids

- AMP + Inorganic triphosphate <-> ADP + Diphosphate in the cytosol. Adenylate kinase (Inorganic triphosphate) (EC 2.7.4.3), encoded by WP_011257828.1.
- CMP + H+ + H2O -> Ammonium + UMP in the cytosol. CMP deaminase (EC 3.5.4.12), encoded by WP_011409318.1.
Subsystem: Nucleotide Metabolism

- DAMP + DATP <-> 2 DADP in the cytosol. Adenylate kinase (d form), encoded by WP_011257828.1.
- ATP + H+ + Sulfate -> Adenosine 5'-phosphosulfate + Diphosphate in the cytosol. Sulfate adenylyltransferase (EC 2.7.7.4), encoded by WP_011259870.1 and WP_011409141.1.
Subsystem: Nucleotides

- Adenosine + GTP -> AMP + GDP + H+ in the cytosol. Adenosine kinase, encoded by WP_011260344.1.
- Adenosine + DGTP -> AMP + DGDP + H+ in the cytosol. Adenosine kinase, encoded by WP_011260344.1.
Subsystem: Purine synthesis

- 5-amino-1-(5-phospho-D-ribosyl)imidazole + H2O -> 4-Amino-5-hydroxymethyl-2-methylpyrimidine + Glycolaldehyde + 0.5 O2 + Phosphate in the cytosol. 4 amino 5 hydroxymethyl 2 methylpyrimidine synthetase, encoded by WP_011407693.1.
Subsystem: Coenzymes and prosthetic groups

- 5-amino-1-(5-phospho-D-ribosyl)imidazole + CO2 <-> 5-amino-1-(5-phospho-D-ribosyl)imidazole-4-carboxylate + H+ in the cytosol. Phosphoribosylaminoimidazole carboxylase (EC 4.1.1.21), encoded by WP_011259728.1 and WP_012445523.1.
Subsystem: IMP Biosynthesis

- NAD+ + Dihydrolipoamide -> H+ + NADH + Lipoamide in the cytosol. Pyruvate dehydrogenase (dihydrolipoamide dehydrogenase) reversible (EC 1.8.1.4), encoded by WP_011258752.1.
- 2-Oxoglutarate + H+ + Lipoamide <-> CO2 + S Succinyldihydrolipoamide in the cytosol. Oxoglutarate dehydrogenase (lipoamide) (EC 1.2.4.2), encoded by WP_012445148.1.
Subsystem: TCA cycle

- D-Glyceraldehyde + H+ + NADPH -> Glycerol + NADP+ in the cytosol. Alcohol dehydrogenase  glycerol  NADP (EC 1.1.1.72), encoded by WP_011260801.1.
- D-Glyceraldehyde + H2O + NAD+ -> (R)-Glycerate + 2 H+ + NADH in the cytosol. D-Glyceraldehyde dehydrogenase (EC 1.2.1.3), encoded by WP_012444244.1.
Subsystem: Glycerolipid metabolism

- Formaldehyde + H2O + NAD+ -> Formate + 2 H+ + NADH in the cytosol. Aldehyde dehydrogenase  formaldehyde  NAD (EC 1.2.1.46), encoded by WP_011407313.1 or WP_012444244.1.
Subsystem: Redox Metabolism

- H2O + NAD+ + Propanal -> 2 H+ + NADH + Propionate (n-C3:0) in the cytosol. Aldehyde dehydrogenase  propanal  NAD, encoded by WP_012444244.1.
- 3 H2O + Alpha L Arabinan -> 3 L-Arabinose in the extracellular space. Alpha N arabinofuranosidase, encoded by WP_011258133.1.
Subsystem: Carbohydrates and related molecules

- 2-Demethylmenaquinone 8 + S-Adenosyl-L-methionine + H+ -> S-Adenosyl-L-homocysteine + Menaquinol 8 in the cytosol. S-adenosylmethione:2-demthylmenaquinone methyltransferase (menaquinone 8), encoded by WP_011258786.1.
Subsystem: Ubiquinone Biosynthesis

- H2O + Cellobiose -> 2 D-Glucose in the cytosol. Beta-glucosidase (EC 3.2.1.74), encoded by WP_012443780.1 or WP_041182436.1.
- H2O + Trehalose -> 2 D-Glucose in the extracellular space. Alpha,alpha-trehalase (EC 3.2.1.28), encoded by WP_011260388.1.
Subsystem: Starch and sucrose metabolism

- Phosphate + Cellobiose <-> D-Glucose 1-phosphate + D-Glucose in the cytosol. Cellobiose phosphorylase (EC 2.4.1.20), encoded by WP_027703802.1.
Subsystem: Cellulose Metabolism

- Hydrogen sulfide + L-Serine -> L-Cysteine + H2O in the cytosol. L-cysteine (EC 4.2.1.22), encoded by WP_011407603.1.
Subsystem: Glycine, serine and threonine metabolism

- D-Alanine + H2O + O2 -> Hydrogen peroxide + Ammonium + Pyruvate in the cytosol. D amino acid oxidase (EC 1.4.3.3), encoded by WP_011259667.1 or WP_012446187.1.
Subsystem: Other Amino Acid Metabolism

- DCMP + H+ + H2O <-> DUMP + Ammonium in the cytosol. DCMP deaminase (EC 3.5.4.12), encoded by WP_011409318.1.
- CTP + H+ + H2O -> Ammonium + UTP in the cytosol. DCTP deaminase (EC 3.5.4.13), encoded by WP_011259784.1.
Subsystem: Pyrimidine metabolism

- 2-Dehydro-3-deoxy-D-gluconate [extracellular space] + H+ [extracellular space] <-> 2-Dehydro-3-deoxy-D-gluconate [cytosol] + H+ [cytosol]. 2-dehydro-3-deoxy-D-gluconate transport via proton symport, reversible, encoded by WP_011260636.1.
- H+ [extracellular space] + D-Sorbitol [extracellular space] -> H+ [cytosol] + D-Sorbitol [cytosol]. D sorbitol transport in via proton symport, encoded by WP_027703801.1.
Subsystem: Secondary transporters

- GTP + 3 H2O -> Formate + 2 H+ + Diphosphate + 2 5 Diamino 6 hydroxy 4 5 phosphoribosylamino pyrimidine in the cytosol. GTP cyclohydrolase II, encoded by WP_011257502.1 or WP_012444173.1.
- H+ + H2O + 2 5 Diamino 6 hydroxy 4 5 phosphoribosylamino pyrimidine -> 5-Amino-6-(5'-phosphoribosylamino)uracil + Ammonium in the cytosol. Diaminohydroxyphosphoribosylaminopyrimidine deaminase, encoded by WP_011260259.1.
Subsystem: Riboflavin metabolism

- Formate + NAD+ -> CO2 + NADH in the cytosol. Formate dehydrogenase (EC 1.2.1.2), encoded by WP_011259381.1 and WP_011259382.1.
Subsystem: Methane metabolism

- FAD [cytosol] + D-Gluconate [periplasm] <-> FADH2 [cytosol] + 2-Dehydro-D-gluconate [periplasm]. GADktpp (EC 1.1.99.3), no gene assigned.
Subsystem: Glycolysis

- D-Galactarate [extracellular space] + H+ [extracellular space] <-> D-Galactarate [cytosol] + H+ [cytosol]. D-galactarte transport via proton symport, reversible, no gene assigned.
Subsystem: Putative Transporters

- H2O + Tryptophanyl-beta-D-glucuronide -> D-Glucuronate + H+ + L-Tryptophan in the cytosol. Beta-glucuronidase (tryptophanyl), no gene assigned.
- L-Tryptophan + UDP-D-glucuronate <-> UDP + Tryptophanyl-beta-D-glucuronide in the cytosol. Glucuronosyltransferase (tryptophanyl), no gene assigned.
Subsystem: Galactose metabolism

- H+ [extracellular space] + D-Glutamate [extracellular space] -> D-Glutamate [cytosol] + H+ [cytosol]. D glutamate transport in via proton symport, no gene assigned.
Subsystem: DGLU transport

- 2 Reduced glutathione + Hydrogen peroxide -> Oxidized glutathione + 2 H2O in the cytosol. Glutathione peridoxase (EC 1.11.1.9), encoded by WP_011259009.1 or WP_011408372.1 or WP_011409815.1.
Subsystem: Glutathione metabolism

- CO2 + H2O <-> H+ + Bicarbonate in the cytosol. HCO3 equilibration reaction (EC 4.2.1.1), encoded by WP_011408603.1 (can also be spontaneous).
Subsystem: Butanoate metabolism

- Hydroxymethylglutaryl CoA -> Acetoacetate + Acetyl-CoA in the cytosol. Hydroxymethylglutaryl-CoA lyase (EC 4.1.3.4), encoded by WP_011408867.1.
- 2-C-methyl-D-erythritol 2,4-cyclodiphosphate + NADPH -> 1-hydroxy-2-methyl-2-(E)-butenyl 4-diphosphate + H2O + NADP+ in the cytosol. 2C-methyl-D-erythritol 2,4 cyclodiphosphate dehydratase, encoded by WP_011258921.1.
Subsystem: Terpenoid backbone biosynthesis

- Isocitrate + NAD+ <-> 2-Oxoglutarate + CO2 + NADH in the cytosol. Isocitrate dehydrogenase (NAD) (EC 1.1.1.41), encoded by WP_011257874.1.
Subsystem: Citrate cycle (TCA cycle)

- Potassium [cytosol] + H+ [extracellular space] -> H+ [cytosol] + Potassium [extracellular space]. Potassium transport out via proton antiport, encoded by WP_011260422.1 or WP_011409522.1 or WP_011409523.1 or WP_011409524.1 or WP_011409526.1.
Subsystem: Channel-type facilitator

- GTP + H+ + D-Mannose 1-phosphate -> GDP-D-mannose + Diphosphate in the cytosol. Mannose 1 phosphate guanylyltransferase (EC 2.7.7.13), encoded by WP_011258121.1.
- NAD+ + D-Sorbitol -> D-Fructose + H+ + NADH in the cytosol. D sorbitol dehydrogenase  D fructose producing (EC 1.1.1.15), encoded by WP_011258316.1.
Subsystem: Fructose and mannose metabolism

- 2-C-methyl-D-erythritol 2,4-cyclodiphosphate + H+ -> 1-hydroxy-2-methyl-2-(E)-butenyl 4-diphosphate + H2O in the cytosol. 2C-methyl-D-erythritol 2,4 cyclodiphosphate dehydratase, encoded by WP_011258921.1.
Subsystem: Polyprenyl Metabolism

- D-Glucose 6-phosphate -> 1D-myo-Inositol 1-phosphate in the cytosol. Myo Inositol 1 phosphate synthase (EC 5.5.1.4), no gene assigned.
Subsystem: Inositol phosphate metabolism

- CoA + NAD+ + Propanal <-> H+ + NADH + Propanoyl-CoA in the cytosol. Methylmalonate-semialdehyde dehydrogenase (propanol) (EC 1.2.1.87), no gene assigned.
Subsystem: 1 2 Propanediol Catabolism

- CoA + NAD+ + (S)-Methylmalonate semialdehyde -> CO2 + NADH + Propanoyl-CoA in the cytosol. (S)-Methylmalonate semialdehyde:NAD+ oxidoreductase (CoA-propanoylating) (EC 1.2.1.27), encoded by WP_027703335.1.
Subsystem: Propanoate metabolism

- Maltoheptaose -> Maltooligosyltrehalose in the cytosol. MOTS, encoded by WP_012443627.1.
- H2O + Maltooligosyltrehalose -> Maltopentaose + Trehalose in the cytosol. MOTH, no gene assigned.
Subsystem: Sugar Metabolism

- H+ + NADH + Menaquinone 7 -> NAD+ + Menaquinol 7 in the cytosol. NADH dehydrogenase  Menaquinone 7  no proton, encoded by WP_027704255.1.
- 2 H+ [cytosol] + Nitrate [cytosol] + Menaquinol 7 [cytosol] -> H2O [cytosol] + Nitrite [cytosol] + 2 H+ [extracellular space] + Menaquinone 7 [cytosol]. Nitrate reductase, no gene assigned.
Subsystem: Membrane bioenergetics

- H+ + Ammonia <-> Ammonium in the cytosol. Ammomnium proton dissociation, spontaneous (no gene).
Subsystem: Other

- ATP + H2O -> ADP + H+ + Phosphate in the cytosol. Nucleoside-triphosphatase (ATP) (EC 3.6.4.9), encoded by WP_011259516.1 or WP_011408354.1 or WP_012445896.1.
- ATP + H2O -> ADP + H+ + Phosphate in the cytosol. ATP maintenance requirement (EC 3.6.1.15, 3.6.1.3, 3.6.1.5), spontaneous (no gene).
Subsystem: Biomass and maintenance functions

- Acetoacetate + Succinyl-CoA -> Acetoacetyl-CoA + Succinate in the cytosol. 3-oxoacid CoA-transferase (Succinyl-CoA: acetoacetate) (EC 2.8.3.5), encoded by WP_011407617.1 or WP_012446094.1 or (WP_011407617.1 and WP_012446094.1).
Subsystem: Central Metabolism

- N2-Acetyl-L-ornithine + L-Glutamate <-> N-Acetyl-L-glutamate + Ornithine in the cytosol. Ornithine transacetylase (EC 2.3.1.35), encoded by WP_011409596.1.
- L-Homoserine + O-Phospho-L-serine -> O-Phospho-L-homoserine + L-Serine in the cytosol. Phosphoserine:homoserine phosphotransferase, no gene assigned.
Subsystem: Amino Acid Metabolism

- H+ + Pyruvate + Lipoamide -> CO2 + S-Acetyldihydrolipoamide in the cytosol. Pyruvate dehydrogenase (lipoamide) (EC 1.2.4.1), encoded by WP_011409622.1.
- CoA + S-Acetyldihydrolipoamide <-> Acetyl-CoA + Dihydrolipoamide in the cytosol. Pyruvate dehydrogenase (dihydrolipoamide) reversible (EC 2.3.1.12), encoded by WP_012446142.1.
Subsystem: Gluconeogenesis

- ATP + Diphosphate -> ADP + Inorganic triphosphate in the cytosol. Polyphosphate kinase, encoded by WP_011260052.1 or WP_011260104.1.
- ATP + Phosphate -> ADP + Diphosphate in the cytosol. Polyphosphate kinase, encoded by WP_011260052.1.
Subsystem: Respiration

- O2 + Pyridoxine -> Hydrogen peroxide + Pyridoxal in the cytosol. Pyridoxine oxidase (EC 1.4.3.5), encoded by WP_011258070.1 or WP_012444700.1.
Subsystem: Vitamin B6 metabolism

- H2O + Raffinose -> D-Fructose + Melibiose in the periplasm. Raffinose hydrolase (EC 3.2.1.26), no gene assigned.
Subsystem: Alternate Carbon source

- 4 H+ + 3 NADPH + Sulfite -> 3 H2O + Hydrogen sulfide + 3 NADP+ in the cytosol. Sulfite reductase  NADPH2 (EC 1.8.1.2), encoded by WP_011409142.1 or WP_011409143.1.
Subsystem: Phosphate and sulfur

- DTDP-L-rhamnose + NADP+ <-> DTDP-4-dehydro-6-deoxy-L-mannose + H+ + NADPH in the cytosol. DTDP-4-dehydrorhamnose reductase (EC 1.1.1.133), no gene assigned.
Subsystem: Lipopolysaccharide biosynthesis

- Hydrogen peroxide + Reduced thioredoxin -> 2 H2O + Oxidized thioredoxin in the cytosol. Hydrogen peroxide reductase (thioredoxin) (EC 1.11.1.16), encoded by WP_011409815.1 or (WP_011259495.1 and WP_011260615.1) or (WP_011259495.1 and WP_012445586.1).
Subsystem: Cofactor and Prosthetic Group Metabolism

- 2-Oxoglutarate + L-Tryptophan <-> L-Glutamate + Indolepyruvate in the cytosol. Tryptophan transaminase (EC 2.6.1.27), encoded by WP_011259466.1.
Subsystem: Tryptophan metabolism

- 2 Reduced glutathione + Thiosulfate <-> Oxidized glutathione + Hydrogen sulfide + Sulfite in the cytosol. Thiosulfate Reductase (EC 2.8.1.3), no gene assigned.
Subsystem: Sulfur metabolism